Glycerol degradation via glycerol kinase pathway in Martinezella paranaensis

Class: Polyol metabolism. Proteins placed by automatic annotation (unreviewed entries).

Sub-pathway: sn-glycerol 3-phosphate from glycerol
Step 1 of 1: glycerol kinase (EC 2.7.1.30). Genes: glpK (GGD50_005097, A0A7W9D3G4)
  glycerol + ATP = sn-glycerol 3-phosphate + ADP + H(+) [RHEA:21644]
